Cytoskeleton > actin and tubulin folding > post-CCT Tubulin folding pathway > ARL2 tubulin folding cofactor
Ostreococcus lucimarinus, MapMan bin assignment (Mercator4 X4, Ensembl Plants 39)

Identifier: 20.3.3.2
Parent bin: Cytoskeleton > actin and tubulin folding > post-CCT Tubulin folding pathway

Genes assigned to this bin (1):
- OSTLU_38412 (hypothetical protein)
